A KEGG organism pathway
Organism: Phaeobacter inhibens DSM 17395 (Prokaryotes > Bacteria > Alphaproteobacteria > Phaeobacter)
Projected from a reference pathway through KEGG orthologs, so not all of it need apply to this organism.

[Reactions]
* di-trans,poly-cis-Undecaprenyl diphosphate => di-trans,poly-cis-Undecaprenyl phosphate. di-trans,poly-cis-Undecaprenyl diphosphate + H2O <=> di-trans,poly-cis-Undecaprenyl phosphate + Orthophosphate (R05627, EC 3.6.1.27). Catalysed by undecaprenyl-diphosphatase: uppP (PGA1_c36070).
* D-Alanine + (DAG)1 (Glc)2 (GlcNAc)1 (Gro)2 (*)1 (P)2 => (Ala)1 (DAG)1 (Glc)2 (GlcNAc)1 (Gro)2 (*)1 (P)2. ATP + D-Alanine + G13185 <=> AMP + Diphosphate + G13186 (R12812, EC 6.1.1.13). Catalysed by D-alanine--poly(phosphoribitol) ligase subunit 1: dltA1 (PGA1_c13760), dltA2 (PGA1_c13780).
* D-Alanine + (DAG)1 (Gal)2 (Glc)1 (Gro)2 (*)1 (P)2 => (Ala)1 (DAG)1 (Gal)2 (Glc)1 (Gro)2 (*)1 (P)2. ATP + D-Alanine + G13192 <=> AMP + Diphosphate + G13193 (R12904, EC 6.1.1.13). Catalysed by D-alanine--poly(phosphoribitol) ligase subunit 1: dltA1, dltA2.
* D-Alanine + alpha-Glycosylated WTA => (Ala)1 (Glc)1 (GlcNAc)1 (Gro)2 (ManNAc)1 (*)1 (P)2 (PP-Und)1. ATP + D-Alanine + alpha-Glycosylated WTA <=> AMP + Diphosphate + G13180 (R12863, EC 6.1.1.13). Catalysed by D-alanine--poly(phosphoribitol) ligase subunit 1: dltA1, dltA2.
* D-Alanine + beta-Glycosylated WTA => (Ala)1 (Glc)1 (GlcNAc)1 (Gro)1 (ManNAc)1 (Rib-ol)2 (*)1 (P)3 (PP-Und)1. ATP + D-Alanine + beta-Glycosylated WTA <=> AMP + Diphosphate + G13171 (R12867, EC 6.1.1.13). Catalysed by D-alanine--poly(phosphoribitol) ligase subunit 1: dltA1, dltA2.
* D-Alanine + alpha-O-GlcNAcylated WTA => (Ala)1 (GlcNAc)2 (Gro)2 (ManNAc)1 (Rib-ol)1 (*)1 (P)3 (PP-Und)1. ATP + D-Alanine + alpha-O-GlcNAcylated WTA <=> AMP + Diphosphate + G13175 (R12871, EC 6.1.1.13). Catalysed by D-alanine--poly(phosphoribitol) ligase subunit 1: dltA1, dltA2.
* D-Alanine + beta-O-GlcNAcylated WTA => (Ala)1 (GlcNAc)2 (Gro)2 (ManNAc)1 (Rib-ol)1 (*)1 (P)3 (PP-Und)1. ATP + D-Alanine + beta-O-GlcNAcylated WTA <=> AMP + Diphosphate + G13177 (R12873, EC 6.1.1.13). Catalysed by D-alanine--poly(phosphoribitol) ligase subunit 1: dltA1, dltA2.
* D-Alanine + (GlcNAc)2 (Gro)2 (ManNAc)1 (Rib-ol)1 (*)1 (P)3 (PP-Und)1 => (Ala)1 (GlcNAc)2 (Gro)2 (ManNAc)1 (Rib-ol)1 (*)1 (P)3 (PP-Und)1. ATP + D-Alanine + G13178 <=> AMP + Diphosphate + G13179 (R12875, EC 6.1.1.13). Catalysed by D-alanine--poly(phosphoribitol) ligase subunit 1: dltA1, dltA2.

Name of this pathway: Teichoic acid biosynthesis - Phaeobacter inhibens DSM 17395
KEGG pathway pga00552
Class: Metabolism > Glycan biosynthesis and metabolism
